Organism: Pseudoluteimonas lycopersici. Proteins placed by automatic annotation (unreviewed entries).

Sub-pathway: L-ornithine and urea from L-arginine
Step 1 of 1: arginase (EC 3.5.3.1). Genes: rocF (FNZ56_11005, A0A516V751)
  L-arginine + H2O = urea + L-ornithine [RHEA:20569]

Pathway: urea cycle (nitrogen metabolism) in Pseudoluteimonas lycopersici.
